# Amino sugar and nucleotide sugar metabolism - Marinilongibacter aquaticus
KEGG pathway maqa00520
Organism: Marinilongibacter aquaticus (Prokaryotes > Bacteria > Bacteroidota > Marinilongibacter)
Genes are placed on KEGG's reference pathway by orthology. The organism may not use every step.
Only part of this genome's gene assignments is listed here.
Class: Metabolism > Glycan biosynthesis and metabolism

[UDP-MurNAc biosynthesis, Fru-6P => UDP-MurNAc (module M00995, partly present)]
Step 1: D-Fructose 6-phosphate => D-Glucosamine 6-phosphate. L-Glutamine + D-Fructose 6-phosphate <=> L-Glutamate + D-Glucosamine 6-phosphate (R00768, EC 2.6.1.16). Catalysed by glutamine---fructose-6-phosphate transaminase (isomerizing): glmS (LAG90_16040).
Step 2: D-Glucosamine 6-phosphate <=> alpha-D-Glucosamine 1-phosphate. Reaction R02060.
Step 3: alpha-D-Glucosamine 1-phosphate => N-Acetyl-alpha-D-glucosamine 1-phosphate. Reaction R05332.
Step 4: N-Acetyl-alpha-D-glucosamine 1-phosphate => UDP-N-acetyl-alpha-D-glucosamine. Reaction R00416.
Step 5: UDP-N-acetyl-alpha-D-glucosamine => UDP-N-acetyl-3-(1-carboxyvinyl)-D-glucosamine. Phosphoenolpyruvate + UDP-N-acetyl-alpha-D-glucosamine <=> UDP-N-acetyl-3-(1-carboxyvinyl)-D-glucosamine + Orthophosphate (R00660, EC 2.5.1.7). Catalysed by UDP-N-acetylglucosamine 1-carboxyvinyltransferase: murA (LAG90_06225).
Step 6: UDP-N-acetyl-3-(1-carboxyvinyl)-D-glucosamine => UDP-N-acetylmuramate. UDP-N-acetylmuramate + NAD+ <=> UDP-N-acetyl-3-(1-carboxyvinyl)-D-glucosamine + NADH + H+ (R03191, EC 1.3.1.98). Catalysed by UDP-N-acetylmuramate dehydrogenase: murB (LAG90_11090). Alternatively: UDP-N-acetylmuramate + NADP+ <=> UDP-N-acetyl-3-(1-carboxyvinyl)-D-glucosamine + NADPH + H+ (R03192, EC 1.3.1.98). Catalysed by UDP-N-acetylmuramate dehydrogenase: murB.

[Further reactions]
  alpha-D-Glucose => alpha-D-Glucose 6-phosphate. ATP + alpha-D-Glucose <=> ADP + alpha-D-Glucose 6-phosphate (R01786, EC 2.7.1.2). Catalysed by glucokinase: LAG90_11195.
  D-Mannose 6-phosphate <=> D-Mannose 1-phosphate (R01818, EC 5.4.2.8). Catalysed by phosphomannomutase: glmM (LAG90_09900).
  alpha-D-Galactose => alpha-D-Galactose 1-phosphate. ATP + alpha-D-Galactose <=> ADP + alpha-D-Galactose 1-phosphate (R01092, EC 2.7.1.6). Catalysed by galactokinase: galK (LAG90_05615).
  UDP-glucuronate <=> UDP-D-galacturonate (R01385, EC 5.1.3.6). Catalysed by UDP-glucuronate 4-epimerase: LAG90_12560.
  UDP-glucose <=> UDP-alpha-D-galactose (R00291, EC 5.1.3.2). Catalysed by UDP-glucose 4-epimerase: galE (LAG90_16740).
  D-Glucosamine 6-phosphate => D-Fructose 6-phosphate. D-Glucosamine 6-phosphate + H2O <=> D-Fructose 6-phosphate + Ammonia (R00765, EC 3.5.99.6). Catalysed by glucosamine-6-phosphate deaminase: nagB (LAG90_11850).
  Chitobiose => N-Acetyl-D-glucosamine. Chitobiose + H2O <=> 2 N-Acetyl-D-glucosamine (R00022, EC 3.2.1.52). Catalysed by hexosaminidase: LAG90_08175, LAG90_12960, LAG90_14675.
  N-Acetylmuramic acid 6-phosphate <=> N-Acetyl-D-glucosamine 6-phosphate. (R)-Lactate + N-Acetyl-D-glucosamine 6-phosphate <=> N-Acetylmuramic acid 6-phosphate + H2O (R08555, EC 4.2.1.126). Catalysed by N-acetylmuramic acid 6-phosphate etherase: murQ (LAG90_12470).
  alpha-D-Glucose 6-phosphate <=> beta-D-Fructose 6-phosphate (R02740, EC 5.3.1.9). Catalysed by glucose-6-phosphate isomerase: pgi (LAG90_00880).
  alpha-D-Glucose 6-phosphate <=> D-Fructose 6-phosphate (R13199, EC 5.3.1.9). Catalysed by glucose-6-phosphate isomerase: pgi.
  D-Glucose 1-phosphate => dTDP-glucose. dTTP + D-Glucose 1-phosphate <=> Diphosphate + dTDP-glucose (R02328, EC 2.7.7.24). Catalysed by glucose-1-phosphate thymidylyltransferase: rfbA (LAG90_16750).

[Modules complete in this genome]
  UDP-GlcA/GalA biosynthesis, UDP-Glc => UDP-GlcA => UDP-GalA (M00999)
